One subsystem of 319942.14 (emmamglass/ProbioticsAndWomensHealth), a genome-scale metabolic model of Staphylococcus croceilyticus: 39 reactions and 19 genes.
The model file names no subsystems; reactions are grouped by the subsystem or pathway that their identifiers have in BiGG, VMH, KEGG or MetaCyc, so a group may be only a fragment of its pathway.
Identifiers like pce:PECL_108 are KEGG genes, often of other species, which seem to stand in for this genome's matching genes.

reaction | equation | compartment | EC | gene rule | PMID
(3R)-3-Hydroxypalmitoyl-[acyl-carrier-protein]:NADP+ oxidoreductase | NADP + R-3-hydroxypalmitoyl-acyl-carrierprotein- + 2 H+ ⇌ NADPH + 3-oxohexadecanoyl-acp | cytosol | 1.1.1.100, 2.3.1.85, 2.3.1.86 | pce:PECL_108 or sha:SH0230 or sha:SH1633 or rud:TH61_11885 or bsm:BSM4216_1545 or smr:Smar_0677 or shom:EGX58_05775 or sha:SH1683 | -
3-oxoacyl-[acyl-carrier-protein] synthase | Myristoyl-ACP + Malonyl-acyl-carrierprotein- ⇌ CO2 + 3-oxohexadecanoyl-acp + ACP | cytosol | 2.3.1.179, 2.3.1.180, 2.3.1.41 | sha:SH1972 | -
FabD | Malonyl-CoA + ACP + H+ ⇌ Malonyl-acyl-carrierprotein- + CoA | cytosol | 2.3.1.39, 2.3.1.85, 2.3.1.86 | sha:SH1684 | -
3-oxo-hexanoyl-[acyl-carrier protein] synthase | Butyryl-ACP + Malonyl-acyl-carrierprotein- ⇌ CO2 + 3-Oxohexanoyl-[acp] + ACP | cytosol | 2.3.1.179, 2.3.1.180, 2.3.1.41 | sha:SH1972 | -
3-Hydroxyhexanoyl-[Acyl-Carrier Protein] Reductase | D-3-Hydroxyhexanoyl-[acp] + NADP ⇌ 3-Oxohexanoyl-[acp] + NADPH | cytosol | 1.1.1.100, 2.3.1.85, 2.3.1.86 | pce:PECL_108 or sha:SH0230 or sha:SH1633 or rud:TH61_11885 or bsm:BSM4216_1545 or smr:Smar_0677 or shom:EGX58_05775 or sha:SH1683 | -
3-oxo-decanoyl-[acyl-carrier protein] synthase | Octanoyl-ACP + Malonyl-acyl-carrierprotein- ⇌ CO2 + 3-oxodecanoyl-acp + ACP | cytosol | 2.3.1.179, 2.3.1.180, 2.3.1.41 | sha:SH1972 | -
(3R)-3-Hydroxydecanoyl-[acyl-carrier-protein]:NADP+ oxidoreductase | (R)-3-Hydroxydecanoyl-[acyl-carrier protein] + NADP ⇌ 3-oxodecanoyl-acp + NADPH + H+ | cytosol | 1.1.1.100, 2.3.1.85, 2.3.1.86 | pce:PECL_108 or sha:SH0230 or sha:SH1633 or rud:TH61_11885 or bsm:BSM4216_1545 or smr:Smar_0677 or shom:EGX58_05775 or sha:SH1683 | -
Beta-Ketoacyl-Acp Synthetase | Dodecanoyl-ACP + Malonyl-acyl-carrierprotein- ⇌ CO2 + 3-oxotetradecanoyl-acp + ACP | cytosol | 2.3.1.179, 2.3.1.180, 2.3.1.41 | sha:SH1972 | -
3-Oxo-Meristoyl-[Acyl-Carrier Protein] Reductase | HMA + NADP ⇌ 3-oxotetradecanoyl-acp + NADPH | cytosol | 1.1.1.100, 2.3.1.85, 2.3.1.86 | pce:PECL_108 or sha:SH0230 or sha:SH1633 or rud:TH61_11885 or bsm:BSM4216_1545 or smr:Smar_0677 or shom:EGX58_05775 or sha:SH1683 | -
3-oxo-octanoyl-[acyl-carrier protein] synthase | H+ + Hexanoyl-ACP + Malonyl-acyl-carrierprotein- ⇌ CO2 + 3-oxooctanoyl-acp + ACP | cytosol | 2.3.1.179, 2.3.1.180, 2.3.1.41 | sha:SH1972 | -
(3R)-3-Hydroxyoctanoyl-[acyl-carrier-protein]:NADP+ oxidoreductase | (R)-3-Hydroxyoctanoyl-[acyl-carrier protein] + NADP ⇌ 3-oxooctanoyl-acp + NADPH + H+ | cytosol | 1.1.1.100, 2.3.1.85, 2.3.1.86 | pce:PECL_108 or sha:SH0230 or sha:SH1633 or rud:TH61_11885 or bsm:BSM4216_1545 or smr:Smar_0677 or shom:EGX58_05775 or sha:SH1683 | -
Acetoacetyl-[Acyl-Carrier Protein] Synthase | Acetyl-ACP + Malonyl-acyl-carrierprotein- ⇌ CO2 + Acetoacetyl-ACP + ACP | cytosol | 2.3.1.179, 2.3.1.180, 2.3.1.41 | sha:SH1972 | -
(3R)-3-Hydroxybutanoyl-[acyl-carrier protein]:NADP+ oxidoreductase | (R)-3-Hydroxybutanoyl-[acyl-carrier protein] + NADP ⇌ Acetoacetyl-ACP + NADPH | cytosol | 1.1.1.100, 2.3.1.85, 2.3.1.86 | pce:PECL_108 or sha:SH0230 or sha:SH1633 or rud:TH61_11885 or bsm:BSM4216_1545 or smr:Smar_0677 or shom:EGX58_05775 or sha:SH1683 | -
3-oxo-dodecanoyl-[acyl-carrier protein] synthase | Decanoyl-ACP + Malonyl-acyl-carrierprotein- ⇌ CO2 + 3-oxododecanoyl-acp + ACP | cytosol | 2.3.1.179, 2.3.1.180, 2.3.1.41 | sha:SH1972 | -
3-Oxo-Dodecanoyl-[Acyl-Carrier Protein] Reductase | D-3-Hydroxydodecanoyl-[acp] + NADP ⇌ 3-oxododecanoyl-acp + NADPH | cytosol | 1.1.1.100, 2.3.1.85, 2.3.1.86 | pce:PECL_108 or sha:SH0230 or sha:SH1633 or rud:TH61_11885 or bsm:BSM4216_1545 or smr:Smar_0677 or shom:EGX58_05775 or sha:SH1683 | -
3-Oxoacyl-[Acyl-Carrier-Protein] Synthase Homolog | H+ + hexadecanoyl-acp + Malonyl-acyl-carrierprotein- ⇌ 3-Oxostearoyl-[acp] + CO2 + ACP | cytosol | 2.3.1.-, 2.3.1.179, 2.3.1.41 | sha:SH1972 | -
Fatty-Acid Synthase | (R)-3-Hydroxyoctanoyl-[acyl-carrier protein] ⇌ (2E)-Octenoyl-[acp] + H2O | cytosol | 2.3.1.85, 2.3.1.86, 4.2.1.58 | scar:DWB96_04180 | -
Enoyl-[Acyl-Carrier-Protein] Reductase (Nadph) (N-C8:0) | NADPH + H+ + (2E)-Octenoyl-[acp] ⇌ Octanoyl-ACP + NADP | cytosol | 1.3.1.10, 1.3.1.39, 2.3.1.85 | sha:SH1947 | -
Trans Oct-2-Enoyl-[Acp] Reductase | NAD + Octanoyl-ACP ⇌ NADH + H+ + (2E)-Octenoyl-[acp] | cytosol | 1.3.1.9, 2.3.1.86 | sha:SH1947 | -
Fatty-Acid Synthase | D-3-Hydroxyhexanoyl-[acp] ⇌ (2E)-Hexenoyl-[acp] + H2O | cytosol | 2.3.1.85, 2.3.1.86, 4.2.1.58 | scar:DWB96_04180 | -
Enoyl-[Acyl-Carrier-Protein] Reductase (Nadph) (N-C6:0) | NADPH + H+ + (2E)-Hexenoyl-[acp] ⇌ Hexanoyl-ACP + NADP | cytosol | 1.3.1.10, 1.3.1.39, 2.3.1.85 | sha:SH1947 | -
Trans Hex-2-Enoyl-[Acp]-Reductase | NAD + Hexanoyl-ACP ⇌ NADH + H+ + (2E)-Hexenoyl-[acp] | cytosol | 1.3.1.9, 2.3.1.86 | sha:SH1947 | -
Fatty-Acid Synthase | (R)-3-Hydroxydecanoyl-[acyl-carrier protein] ⇌ (2E)-Decenoyl-[acp] + H2O + H+ | cytosol | 2.3.1.85, 2.3.1.86, 4.2.1.58 | scar:DWB96_04180 | -
2enoyl-acp reductase (c10:0) | Decanoyl-ACP + NAD ⇌ NADH + 2 H+ + (2E)-Decenoyl-[acp] | cytosol | 1.3.1.9, 2.3.1.86 | sha:SH1947 | -
Enoyl-[Acyl-Carrier-Protein] Reductase (Nadph) (N-C10:0) | NADPH + 2 H+ + (2E)-Decenoyl-[acp] ⇌ NADP + Decanoyl-ACP | cytosol | 1.3.1.10, 2.3.1.85 | sha:SH1947 | -
Crotonoyl-[Acyl-Carrier-Protein] Hydratase | (R)-3-Hydroxybutanoyl-[acyl-carrier protein] ⇌ But-2-enoyl-[acyl-carrier protein] + H2O | cytosol | 4.2.1.58 | scar:DWB96_04180 | -
2enoyl-acp reductase (c4:0) | Butyryl-ACP + NAD ⇌ NADH + 2 H+ + But-2-enoyl-[acyl-carrier protein] | cytosol | 1.3.1.9, 2.3.1.86 | sha:SH1947 | -
Enoyl-[Acyl-Carrier-Protein] Reductase (Nadph) (N-C4:0) | NADPH + 2 H+ + But-2-enoyl-[acyl-carrier protein] ⇌ NADP + Butyryl-ACP | cytosol | 1.3.1.10 | sha:SH1947 | -
Fatty-Acid Synthase | D-3-Hydroxydodecanoyl-[acp] ⇌ (2E)-Dodecenoyl-[acp] + H2O | cytosol | 2.3.1.85, 2.3.1.86, 4.2.1.58 | scar:DWB96_04180 | -
Trans Dodec-2-Enoyl-[Acp] Reductase | Dodecanoyl-ACP + NAD ⇌ NADH + 2 H+ + (2E)-Dodecenoyl-[acp] | cytosol | 1.3.1.9, 2.3.1.86 | sha:SH1947 | -
Enoyl-[Acyl-Carrier-Protein] Reductase (Nadph) (N-C12:0) | NADPH + 2 H+ + (2E)-Dodecenoyl-[acp] ⇌ NADP + Dodecanoyl-ACP | cytosol | 1.3.1.10, 1.3.1.39, 2.3.1.85 | sha:SH1947 | -
Fatty-Acid Synthase | HMA ⇌ (2E)-Tetradecenoyl-[acp] + H2O | cytosol | 2.3.1.85, 2.3.1.86, 4.2.1.59 | scar:DWB96_04180 | -
C-acyltransferase(decarboxylating, oxoacyl- and enoyl-reducing) | Myristoyl-ACP + NAD ⇌ NADH + 2 H+ + (2E)-Tetradecenoyl-[acp] | cytosol | 1.3.1.9, 2.3.1.86 | sha:SH1947 | -
C-acyltransferase(decarboxylating, oxoacyl- and enoyl-reducing and | NADP + Myristoyl-ACP ⇌ NADPH + 2 H+ + (2E)-Tetradecenoyl-[acp] | cytosol | 1.3.1.10, 2.3.1.85 | sha:SH1947 | -
Fatty-Acid Synthase | 2 H+ + R-3-hydroxypalmitoyl-acyl-carrierprotein- ⇌ (2E)-Hexadecenoyl-[acp] + H2O | cytosol | 2.3.1.85, 2.3.1.86, 4.2.1.61 | scar:DWB96_04180 | -
Hexadecanoyl-[Acyl-Carrier Protein:Malonyl-Coa | NADPH + H+ + (2E)-Hexadecenoyl-[acp] ⇌ hexadecanoyl-acp + NADP | cytosol | 1.3.1.10, 2.3.1.85 | sha:SH1947 | -
2enoyl-acp reductase (c16:0) | NAD + hexadecanoyl-acp ⇌ NADH + H+ + (2E)-Hexadecenoyl-[acp] | cytosol | 1.3.1.9, 2.3.1.86 | sha:SH1947 | -
ACCOACr | ATP + Acetyl-CoA + H2CO3 → ADP + Phosphate + H+ + Malonyl-CoA | cytosol | 6.4.1.2 | sha:SH1389 or scar:DWB96_06305 or sha:SH1224 or sha:SH1388 or sha:SH1312 or sha:SH1225 | -
Acyl-Coenzyme A Ligase | Palmitate + ATP + CoA → Palmitoyl-CoA + PPi + AMP + H+ | cytosol | 6.2.1.3 | shom:EGX58_03320 | -

Subsystem: Fatty acid biosynthesis